L-tryptophan degradation via pyruvate pathway in Pseudogulbenkiania ferrooxidans 2002

Class: Amino-acid degradation. Proteins placed by automatic annotation (unreviewed entries).

Sub-pathway: indole and pyruvate from L-tryptophan
Step 1 of 1: tryptophanase (EC 4.1.99.1). Genes: tnaA (FuraDRAFT_1098, B9Z163)
  L-tryptophan + H2O = indole + pyruvate + NH4(+) [RHEA:19553]
